Inositol phosphate metabolism - Corynebacterium appendicis
KEGG pathway capp00562
Organism: Corynebacterium appendicis (Prokaryotes > Bacteria > Actinomycetota > Corynebacterium)
Genes are placed on KEGG's reference pathway by orthology. The organism may not use every step.
Class: Metabolism > Carbohydrate metabolism

Reactions
- 1D-myo-Inositol 3-phosphate => myo-Inositol. 1D-myo-Inositol 3-phosphate + H2O <=> myo-Inositol + Orthophosphate (R01187, EC 3.1.3.25). Catalysed by myo-inositol-1(or 4)-monophosphatase: impA (CAPP_07675).
- Inositol 1-phosphate => myo-Inositol. Inositol 1-phosphate + H2O <=> myo-Inositol + Orthophosphate (R01185, EC 3.1.3.25). Catalysed by myo-inositol-1(or 4)-monophosphatase: impA.
- Glycerone phosphate => D-Glyceraldehyde 3-phosphate. D-Glyceraldehyde 3-phosphate <=> Glycerone phosphate (R01015, EC 5.3.1.1). Catalysed by triosephosphate isomerase (TIM): tpiA (CAPP_06310).
- 1D-myo-Inositol 3-phosphate => 1-Phosphatidyl-1D-myo-inositol 3-phosphate. 1D-myo-Inositol 3-phosphate + CDP-diacylglycerol <=> 1-Phosphatidyl-1D-myo-inositol 3-phosphate + CMP (R13328, EC 2.7.8.-). Catalysed by phosphatidylinositol phosphate synthase: pgsA1 (CAPP_06730).
- myo-Inositol 4-phosphate => myo-Inositol. myo-Inositol 4-phosphate + H2O <=> myo-Inositol + Orthophosphate (R01186, EC 3.1.3.25). Catalysed by myo-inositol-1(or 4)-monophosphatase: impA.
